# Nitrogen metabolism - Leclercia adecarboxylata
KEGG pathway lax00910
Organism: Leclercia adecarboxylata (Prokaryotes > Bacteria > Enterobacteria > Leclercia)
Genes are placed on KEGG's reference pathway by orthology. The organism may not use every step.
Class: Metabolism > Energy metabolism

The biological process of the nitrogen cycle is a complex interplay among different microorganisms catalyzing different reactions, where nitrogen is found in various oxidation states ranging from +5 in nitrate to -3 in ammonia. The core nitrogen cycle involves four reduction pathways and two oxidation pathways. Nitrogen fixation is the process of reducing atmospheric molecular nitrogen to ammonia, a biologically useful reduced form incorporated into amino acids and other vital compounds. The ability of fixing atmospheric nitrogen by the nitrogenase enzyme complex is present in restricted prokaryotes (diazotrophs). The other reduction pathways are assimilatory nitrate reduction and dissimilatory nitrate reduction both for conversion to ammonia, and denitrification. Denitrification is a respiration in which nitrate or nitrite is reduced as a terminal electron acceptor under low oxygen or anoxic conditions, producing gaseous nitrogen compounds (N2, NO and N2O) to the atmosphere. The two oxidation pathways are nitrification and anaerobic ammonium oxidation (anammox). Nitrification is the oxidation of ammonia (NH3) with oxygen into nitrite followed by the oxidation of nitrite into nitrate. The first step is performed by ammonia-oxidizing microorganisms (e.g., Nitrosomonas and Nitrosococcus) and the second step by nitrite-oxidizing microorganisms (e.g., Nitrobacter). Anammox is a biochemical process of oxidizing ammonium (NH4+) into dinitrogen gas (N2) using nitrite as an electron acceptor. It occurs in the anammoxosome, a membrane bound compartment inside the cytoplasm, of anammox bacteria (e.g., Planctomycetes).

Assimilatory nitrate reduction, nitrate => ammonia (module M00531, complete in this genome)
Step 1: Nitrate <=> Nitrite. Nitrite + Acceptor + H2O <=> Nitrate + Reduced acceptor (R00798, EC 1.7.99.-). Catalysed by nitrate reductase / nitrite oxidoreductase, alpha subunit: narZ (APT61_09295), narZ (APT61_11005); nitrate reductase / nitrite oxidoreductase, beta subunit: narH (APT61_09300), narH (APT61_11000); assimilatory nitrate reductase catalytic subunit: APT61_09270; nitrate reductase gamma subunit: narI (APT61_09310), narI (APT61_10990).
Step 2: Nitrite => Ammonia. Ammonia + 3 NAD+ + 2 H2O <=> Nitrite + 3 NADH + 3 H+ (R00787, EC 1.7.1.15, 1.7.1.4). Catalysed by nitrite reductase [NAD(P)H]: APT61_09265; nitrite reductase (NADH) large subunit: APT61_01855; nitrite reductase (NADH) small subunit: nirD (APT61_01850). Alternatively: Ammonia + 3 NADP+ + 2 H2O <=> Nitrite + 3 NADPH + 3 H+ (R00789, EC 1.7.1.4). Catalysed by nitrite reductase [NAD(P)H]: APT61_09265.

Further reactions
* Nitrate => Nitrite. Nitrate + Hydroquinone <=> Nitrite + Quinone + H2O (R09497, EC 1.7.5.1). Catalysed by nitrate reductase / nitrite oxidoreductase, alpha subunit: narZ; nitrate reductase / nitrite oxidoreductase, beta subunit: narH; nitrate reductase gamma subunit: narI.
* Carbamoyl phosphate => Carbamate. ATP + Carbamate <=> ADP + Carbamoyl phosphate (R01395, EC 2.7.2.2). Catalysed by carbamate kinase: APT61_05165.
* Ammonia => L-Glutamine. ATP + L-Glutamate + Ammonia <=> ADP + Orthophosphate + L-Glutamine (R00253, EC 6.3.1.2). Catalysed by glutamine synthetase: glnA (APT61_00180).
* L-Glutamate <=> Ammonia. L-Glutamate + NADP+ + H2O <=> 2-Oxoglutarate + Ammonia + NADPH + H+ (R00248, EC 1.4.1.13, 1.4.1.4). Catalysed by glutamate dehydrogenase (NADP+): APT61_13235; glutamate synthase (NADPH) large chain: gltB (APT61_02545); glutamate synthase (NADPH) small chain: APT61_02540.
* L-Glutamine => L-Glutamate. 2 L-Glutamate + NADP+ <=> L-Glutamine + 2-Oxoglutarate + NADPH + H+ (R00114, EC 1.4.1.13). Catalysed by glutamate synthase (NADPH) large chain: gltB; glutamate synthase (NADPH) small chain: APT61_02540.
* CO2 => HCO3-. HCO3- + H+ <=> CO2 + H2O (R10092, EC 4.2.1.1). Catalysed by carbonic anhydrase: APT61_12825, APT61_18425; carbonic anhydrase: APT61_02350.
* Hydroxylamine => Ammonia. Ammonia + NAD+ + H2O <=> Hydroxylamine + NADH + H+ (R00143, EC 1.7.99.1). Catalysed by hydroxylamine reductase: APT61_15130.

Other genes on the map
* APT61_09290: nitrate/nitrite transporter NarK [K02575]
* APT61_11010: nitrate/nitrite transporter NarK [K02575]
* APT61_09250: nitrate/bicarbonate ABC transporter substrate-binding protein [K15576]
* APT61_09255: nitrate ABC transporter permease [K15577]
* APT61_09260: nitrate ABC transporter ATP-binding protein [K15578; EC 7.3.2.4]

Modules complete in this genome
* Assimilatory nitrate reduction, nitrate => ammonia (M00531)
* Dissimilatory nitrate reduction, nitrate => ammonia (M00530)
